A KEGG organism pathway
Organism: Hymenobacter cellulosivorans (Prokaryotes > Bacteria > Bacteroidota > Hymenobacter)
Genes are placed on KEGG's reference pathway by orthology. The organism may not use every step.
Only part of this genome's gene assignments is listed here.

[Reactions]
- Daidzin => Daidzein. Daidzin + H2O <=> Daidzein + beta-D-Glucose (R13051, EC 3.2.1.21). Catalysed by beta-glucosidase: MUN80_04045, MUN80_08230, MUN80_08915, bglX (MUN80_08960), MUN80_09025; beta-glucosidase: MUN80_19430.
- Genistin => Genistein. Genistin + H2O <=> Genistein + beta-D-Glucose (R13052, EC 3.2.1.21). Catalysed by beta-glucosidase: MUN80_04045, MUN80_08230, MUN80_08915, bglX, MUN80_09025; beta-glucosidase: MUN80_19430.
- Rutin => Isoquercitrin. Rutin + H2O <=> Isoquercitrin + beta-L-Rhamnose (R13063, EC 3.2.1.40). Catalysed by alpha-L-rhamnosidase: MUN80_15245.
- Isoquercitrin => Quercetin. Isoquercitrin + H2O <=> Quercetin + beta-D-Glucose (R13065, EC 3.2.1.21). Catalysed by beta-glucosidase: MUN80_04045, MUN80_08230, MUN80_08915, bglX, MUN80_09025; beta-glucosidase: MUN80_19430.
- Naringin => Naringenin 7-O-beta-D-glucoside. Naringin + H2O <=> Naringenin 7-O-beta-D-glucoside + beta-L-Rhamnose (R13064, EC 3.2.1.40). Catalysed by alpha-L-rhamnosidase: MUN80_15245.
- Naringenin 7-O-beta-D-glucoside => Naringenin. Naringenin 7-O-beta-D-glucoside + H2O <=> Naringenin + beta-D-Glucose (R13081, EC 3.2.1.21). Catalysed by beta-glucosidase: MUN80_04045, MUN80_08230, MUN80_08915, bglX, MUN80_09025; beta-glucosidase: MUN80_19430.

The pathway described above: Degradation of flavonoids - Hymenobacter cellulosivorans
KEGG pathway hcf00946
Class: Metabolism > Biosynthesis of other secondary metabolites
